Valine, leucine, and isoleucine metabolism in Jeotgalicoccus marinus DSM 19772
Subsystem of EMBL GEMs Jeotgalicoccus marinus DSM 19772, a genome-scale metabolic model of Jeotgalicoccus marinus DSM 19772. It holds 17 reactions and 11 genes.
The model file names no subsystems; reactions are grouped by the subsystem or pathway that their identifiers have in BiGG, VMH, KEGG or MetaCyc, so a group may be only a fragment of its pathway.

1. Acetolactate synthase, EC 2.2.1.6
   H+ + 2 Pyruvate => (S)-2-Acetolactate + CO2  (cytosol)
   Genes: WP_026867493.1 and WP_026867494.1

2. Ketol-acid reductoisomerase (2,3-dihydroxy-3-methylbutanoate), EC 1.1.1.86
   (R)-2,3-Dihydroxy-3-methylbutanoate + Nicotinamide adenine dinucleotide phosphate <=> (S)-2-Acetolactate + H+ + Nicotinamide adenine dinucleotide phosphate - reduced  (cytosol)
   Genes: WP_026867495.1

3. Dihydroxy-acid dehydratase (2,3-dihydroxy-3-methylbutanoate), EC 4.2.1.9
   (R)-2,3-Dihydroxy-3-methylbutanoate => 3-Methyl-2-oxobutanoate + H2O  (cytosol)
   Genes: WP_026867492.1

4. 2-isopropylmalate synthase, EC 2.3.3.13
   3-Methyl-2-oxobutanoate + Acetyl-CoA + H2O => 3-Carboxy-3-hydroxy-4-methylpentanoate + Coenzyme A + H+  (cytosol)
   Genes: WP_026867496.1

5. 2-isopropylmalate hydratase, EC 4.2.1.33
   2-Isopropylmaleate + H2O <=> 3-Carboxy-3-hydroxy-4-methylpentanoate  (cytosol)
   Genes: WP_026867498.1 and WP_026867499.1

6. Valine dehydrogenase, EC 1.4.1.23, 1.4.1.9
   H2O + Nicotinamide adenine dinucleotide + L-Valine <=> 3-Methyl-2-oxobutanoate + H+ + Nicotinamide adenine dinucleotide - reduced + Ammonium  (cytosol)
   Genes: WP_026866364.1

7. Valine transaminase, EC 2.6.1.6
   2-Oxoglutarate + L-Valine <=> 3-Methyl-2-oxobutanoate + L-Glutamate  (cytosol)
   Genes: WP_026866048.1

8. Isoleucine transaminase, EC 2.6.1.42
   2-Oxoglutarate + L-Isoleucine <=> (S)-3-Methyl-2-oxopentanoate + L-Glutamate  (cytosol)
   Genes: WP_026866048.1

9. Leucine transaminase, EC 2.6.1.67
   2-Oxoglutarate + L-Leucine <=> 4-Methyl-2-oxopentanoate + L-Glutamate  (cytosol)
   Genes: WP_026866048.1

10. L leucine dehydrogenase, EC 1.4.1.9
   H2O + L-Leucine + Nicotinamide adenine dinucleotide <=> 4-Methyl-2-oxopentanoate + H+ + Nicotinamide adenine dinucleotide - reduced + Ammonium  (cytosol)
   Genes: WP_026866364.1

11. 3-isopropylmalate dehydrogenase, EC 1.1.1.85
   3-Carboxy-2-hydroxy-4-methylpentanoate + Nicotinamide adenine dinucleotide => 3-Carboxy-4-methyl-2-oxopentanoate + H+ + Nicotinamide adenine dinucleotide - reduced  (cytosol)
   Genes: WP_026867497.1

12. 2-Oxo-4-methyl-3-carboxypentanoate decarboxylation, EC 1.1.1.85
   3-Carboxy-4-methyl-2-oxopentanoate + H+ => 4-Methyl-2-oxopentanoate + CO2  (cytosol)
   Genes: WP_026867497.1 (can also be spontaneous)

13. 3-isopropylmalate dehydratase, EC 4.2.1.33
   3-Carboxy-2-hydroxy-4-methylpentanoate <=> 2-Isopropylmaleate + H2O  (cytosol)
   Genes: WP_026867498.1 and WP_026867499.1

14. L-threonine deaminase, EC 4.3.1.19
   L-Threonine => 2-Oxobutanoate + Ammonium  (cytosol)
   Genes: WP_051220568.1

15. 2-aceto-2-hydroxybutanoate synthase, EC 2.2.1.6
   2-Oxobutanoate + H+ + Pyruvate => (S)-2-Aceto-2-hydroxybutanoate + CO2  (cytosol)
   Genes: WP_026867493.1 and WP_026867494.1

16. Ketol-acid reductoisomerase (2-Acetolactate), EC 1.1.1.86
   (S)-2-Aceto-2-hydroxybutanoate + H+ + Nicotinamide adenine dinucleotide phosphate - reduced <=> (R)-2,3-Dihydroxy-3-methylpentanoate + Nicotinamide adenine dinucleotide phosphate  (cytosol)
   Genes: WP_026867495.1

17. Dihydroxy-acid dehydratase (2,3-dihydroxy-3-methylpentanoate), EC 4.2.1.9
   (R)-2,3-Dihydroxy-3-methylpentanoate => (S)-3-Methyl-2-oxopentanoate + H2O  (cytosol)
   Genes: WP_026867492.1